Pantothenate/CoA biosynthesis in Paracoccus denitrificans PD1222

Genome GCF_000203895.1 (Alphaproteobacteria); 7 of 13 orthologous groups present.

- PanB, Ketopantoate hydroxymethyltransferase (COG0413; EC 2.1.2.11): PDEN_RS08140 (WP_011747952.1, 276 aa)
- PanE, Ketopantoate reductase (COG1893; EC 1.1.1.169): PDEN_RS22580 (WP_011750755.1, 355 aa)
- PanC, Pantothenate synthetase (pantoate--beta-alanine ligase, AMP-forming) (COG0414; EC 6.3.2.1): PDEN_RS08145 (WP_011747953.1, 282 aa)
- CoaA, Pantothenate kinase (COG1072; EC 2.7.1.33): PDEN_RS02495 (WP_011746847.1, 204 aa)
- CoaBC, Phosphopantothenoylcysteine synthetase (COG0452; EC 4.1.1.36;EC 6.3.2.5): PDEN_RS07900 (WP_011747904.1, 197 aa), PDEN_RS19720 (WP_041530435.1, 424 aa)
- CoaD, Phosphopantetheine adenylyltransferase (COG0669; EC 2.7.7.3): PDEN_RS22305 (WP_011750701.1, 164 aa)
- CoaE, Dephospho-CoA kinase (COG0237; EC 2.7.1.24): PDEN_RS14005 (WP_011749089.1, 198 aa)
Not found in this genome: PanD (COG0853), GadA (COG0076), aPPS (COG1701), PanK (COG5146), PoK (COG1829), CAB4 (COG1019)
